# Predicted complex LIMCH1-OTUD6B
Organism: Homo sapiens
Complex Portal accession: CPX-22935

Components:
OTUD6B (Deubiquitinase OTUD6B, UniProt Q8N6M0)
LIMCH1 (LIM and calponin homology domains-containing protein 1, UniProt Q9UPQ0)

hu.MAP: huMAP3_01066.1
Evidence: machine learning method evidence used in automatic assertion (ECO:0008004)